Carbohydrate-active enzymes of one genome, by CAZy family (locus or protein name [GenBank protein]).
Glycoside Hydrolases (GH) in 52 proteins; GlycosylTransferases (GT) in 53 proteins; Carbohydrate Esterases (CE) in 3 proteins; Carbohydrate-Binding Modules (CBM) in 9 proteins

GH1
  NYF24_03800 [UVV73502.1]
  NYF24_19150 [UVV75002.1]
  NYF24_11975 [UVV71566.1]
  NYF24_19660 (AscB) [UVV75093.1]
  NYF24_03710 [UVV73485.1]
GH1+GT4
  NYF24_13975 [UVV71932.1]
GH2
  NYF24_14775 [UVV72086.1]
GH3
  NYF24_11675 (NagZ) [UVV71508.1]
  NYF24_13185 (BglX) [UVV71790.1]
GH8
  NYF24_18390 [UVV72737.1]
GH13
  NYF24_01720 [UVV73111.1]
  NYF24_07600 (AmyA) [UVV74197.1]
  NYF24_10475 (TreY) [UVV71292.1]
GH15
  NYF24_09640 [UVV71133.1]
  NYF24_13225 [UVV71798.1]
GH19
  NYF24_05550 (fragment) [UVV73814.1]
  NYF24_05520 [UVV73808.1]
GH20
  NYF24_13200 [UVV71793.1]
  NYF24_16700 [UVV72436.1]
GH23
  NYF24_11470 (EmtA) [UVV71470.1]
  NYF24_04765 (MltF) [UVV73671.1]
  NYF24_16080 (SltY) [UVV72328.1]
  NYF24_03480 (MltC) [UVV73442.1]
GH23+CBM50+CBM50
  NYF24_15140 (MltD) [UVV72154.1]
GH24
  NYF24_14910 [UVV72111.1]
  NYF24_08170 [UVV74589.1]
GH28
  NYF24_17250 [UVV74673.1]
GH31
  NYF24_03275 [UVV73403.1]
GH32
  NYF24_21920 [UVV75230.1]
GH33
  NYF24_15555 [UVV72228.1]
GH37
  NYF24_03380 (TreF) [UVV74548.1]
  NYF24_11400 (TreA) [UVV71456.1]
GH42
  NYF24_20795 [UVV74844.1]
GH43
  NYF24_15650 [UVV72244.1]
GH53
  NYF24_20800 [UVV74845.1]
GH73
  NYF24_11805 (FlgJ) [UVV71533.1]
  NYF24_11225 (VgrG) [UVV71424.1]
GH77
  NYF24_20225 (MalQ) [UVV74742.1]
  NYF24_01695 (MalQ) [UVV73106.1]
GH102
  NYF24_03925 (MltA) [UVV73522.1]
GH103
  NYF24_04200 (MltB) [UVV73576.1]
GH105
  NYF24_11705 [UVV71513.1]
GH186
  NYF24_11960 [UVV74624.1]
  NYF24_06015 [UVV73902.1]
GHnc
  NYF24_22330 [UVV75335.1]
  NYF24_11730 (YceG) [UVV71518.1]
GT1
  NYF24_20430 [UVV74779.1]
GT2
  NYF24_07525 [UVV74182.1]
  NYF24_12410 [UVV71643.1]
  NYF24_00620 [UVV72907.1]
  NYF24_06550 [UVV74003.1]
  NYF24_21545 (ArnC) [UVV75299.1]
  NYF24_18360 (BcsA) [UVV72731.1]
  NYF24_11955 (MdoH) [UVV71563.1]
  NYF24_12030 [UVV71577.1]
  NYF24_00600 [UVV72903.1]
  NYF24_06555 [UVV74004.1]
  NYF24_18410 (BcsA) [UVV72741.1]
GT4
  NYF24_06560 [UVV74005.1]
  NYF24_06645 [UVV74575.1]
  NYF24_00665 [UVV72915.1]
  NYF24_03565 [UVV74549.1]
  NYF24_00610 [UVV72905.1]
  NYF24_06575 [UVV74008.1]
  NYF24_06640 [UVV74021.1]
GT4+GT2+GT4
  NYF24_06625 [UVV74018.1]
GT5
  NYF24_01615 (GlgA) [UVV73091.1]
GT8
  NYF24_06865 [UVV74061.1]
  NYF24_00625 [UVV72908.1]
GT9
  NYF24_00635 (RfaC) [UVV72910.1]
  NYF24_00615 (RfaQ) [UVV72906.1]
  NYF24_00640 (RfaF) [UVV72911.1]
GT17
  NYF24_07545 [UVV74186.1]
GT19
  NYF24_15270 (LpxB) [UVV72175.1]
GT20
  NYF24_07735 (OtsA) [UVV74222.1]
  NYF24_19280 [UVV75026.1]
GT26
  NYF24_18230 (RffM) [UVV72706.1]
GT28
  NYF24_15750 (MurG) [UVV72264.1]
GT30
  NYF24_00605 (WaaA) [UVV72904.1]
GT35
  NYF24_01690 (MalP) [UVV73105.1]
  NYF24_01620 (GlgP) [UVV73092.1]
  NYF24_20220 (MalP) [UVV74741.1]
GT51
  NYF24_17055 (MtgA) [UVV72500.1]
  NYF24_04870 (PbpC) [UVV73691.1]
  NYF24_01780 (MrcA) [UVV73123.1]
  NYF24_15420 (MrcB) [UVV72203.1]
GT56
  NYF24_18240 [UVV72708.1]
GT81
  NYF24_07405 [UVV74160.1]
GT83
  NYF24_21530 (ArnT) [UVV75296.1]
GT84+GH189+GH94
  NYF24_02950 [UVV73340.1]
GT101
  NYF24_09830 [UVV71169.1]
GT119
  NYF24_13840 (MrdB) [UVV74639.1]
  NYF24_15755 (FtsW) [UVV72265.1]
GT120
  NYF24_18235 (WzyE) [UVV72707.1]
GT121
  NYF24_03570 [UVV73459.1]
GT122
  NYF24_06545 [UVV74002.1]
GTnc
  NYF24_09615 [UVV71128.1]
CE4
  NYF24_15095 (PuuE) [UVV72147.1]
CE9
  NYF24_13695 (NagA) [UVV71886.1]
CE11
  NYF24_15720 (LpxC) [UVV72258.1]
CBM48+GH13
  NYF24_01600 (GlgB) [UVV73088.1]
  NYF24_10470 (TreZ) [UVV71291.1]
  NYF24_01605 (GlgX) [UVV73089.1]
  NYF24_10480 (GlgX) [UVV71293.1]
CBM50
  NYF24_14570 (LysM) [UVV72046.1]
  NYF24_07935 (MepM) [UVV74260.1]
  NYF24_04155 (NlpD) [UVV73568.1]
CBM50+CBM50
  NYF24_02515 (AmiB) [UVV73258.1]

Together, these records describe Pantoea agglomerans CHTF15.